One subsystem of EMBL GEMs Lysobacter enzymogenes C3, a genome-scale metabolic model of Lysobacter enzymogenes C3: 3 reactions and 4 genes.
The model file names no subsystems; reactions are grouped by the subsystem or pathway that their identifiers have in BiGG, VMH, KEGG or MetaCyc, so a group may be only a fragment of its pathway.

1. Acyl-CoA dehydrogenase (butanoyl-CoA), EC 1.3.99.2
   Crotonoyl-CoA + H+ + NADH → Butanoyl-CoA + NAD+  (cytosol)
   Genes: WP_057947740.1

2. Acyl-CoA dehydrogenase (hexanoyl-CoA), EC 1.3.1.44
   H+ + Trans-Hex-2-enoyl-CoA + NADH → Hexanoyl-CoA (n-C6:0CoA) + NAD+  (cytosol)
   Genes: WP_057946523.1 or WP_057947740.1

3. Fatty acid  CoA ligase  tetradecanoate
   ATP + CoA + Tetradecanoate (n-C14:0) → AMP + Diphosphate + Tetradecanoyl-CoA (n-C14:0CoA)  (cytosol)
   Genes: WP_057946941.1 or WP_082644394.1

Subsystem: Fatty Acid Degradation